# Amino acid metabolism > biosynthesis > glutamate family > glutamate-derived amino acids > proline

Organism: Davidia involucrata
Source: MapMan bin assignment (PLAZA 5.0)

Amino acid metabolism > biosynthesis > glutamate family > glutamate-derived amino acids > proline > main pathway (6):
- Dinv03868
- Dinv08489
- Dinv16262
- Dinv34388
- Dinv34468
- Dinv35556

Amino acid metabolism > biosynthesis > glutamate family > glutamate-derived amino acids > proline > alternative pathway (2):
- Dinv32232
- Dinv21557

Identifier: 4.1.1.1.4
Parent bin: Amino acid metabolism > biosynthesis > glutamate family > glutamate-derived amino acids
Child terms with annotated genes: Amino acid metabolism > biosynthesis > glutamate family > glutamate-derived amino acids > proline > main pathway (6); Amino acid metabolism > biosynthesis > glutamate family > glutamate-derived amino acids > proline > alternative pathway (2)
